EMBL GEMs Sideroxydans lithotrophicus ES 1, a genome-scale metabolic model of Sideroxydans lithotrophicus ES 1: subsystems with one or two reactions
The model file names no subsystems; reactions are grouped by the subsystem or pathway that their identifiers have in BiGG, VMH, KEGG or MetaCyc, so a group may be only a fragment of its pathway.

Aminosugars metabolism
- N-Acetyl-D-glucosamine 6-phosphate <-> N-Acetyl-D-glucosamine 1-phosphate in the cytosol. Phosphoacetylglucosamine mutase (EC 5.4.2.3), no gene assigned.

Fatty Acid Degradation
- H+ + Trans-Hex-2-enoyl-CoA + NADH -> Hexanoyl-CoA (n-C6:0CoA) + NAD+ in the cytosol. Acyl-CoA dehydrogenase (hexanoyl-CoA) (EC 1.3.1.44), encoded by WP_013029988.1.
- ATP + CoA + Tetradecanoate (n-C14:0) -> AMP + Diphosphate + Tetradecanoyl-CoA (n-C14:0CoA) in the cytosol. Fatty acid  CoA ligase  tetradecanoate, encoded by WP_013028505.1.

Propanoate metabolism
- ATP + CoA + Propionate (n-C3:0) -> AMP + Propanoyl-CoA + Diphosphate in the cytosol. Acetyl-CoA synthase (propionate) (EC 6.2.1.17), encoded by WP_013028505.1 or WP_013029323.1.

Nucleotides and nucleic acids
- ATP + Deoxycytidine -> ADP + DCMP + H+ in the cytosol. Deoxycytidine kinase (EC 2.7.1.145, 2.7.1.213, 2.7.1.74), no gene assigned.
- ATP + Deoxyinosine -> ADP + DIMP in the cytosol. Deoxyinosine kinase, encoded by WP_013029085.1.

Purine synthesis
- Adenosine + GTP -> AMP + GDP + H+ in the cytosol. Adenosine kinase, encoded by WP_013030987.1.
- Adenosine + DGTP -> AMP + DGDP + H+ in the cytosol. Adenosine kinase, encoded by WP_013030987.1.

Coenzymes and prosthetic groups
- 5-amino-1-(5-phospho-D-ribosyl)imidazole + H2O -> 4-Amino-5-hydroxymethyl-2-methylpyrimidine + Glycolaldehyde + 0.5 O2 + Phosphate in the cytosol. 4 amino 5 hydroxymethyl 2 methylpyrimidine synthetase, encoded by WP_013031036.1.

IMP Biosynthesis
- 5-amino-1-(5-phospho-D-ribosyl)imidazole + CO2 <-> 5-amino-1-(5-phospho-D-ribosyl)imidazole-4-carboxylate + H+ in the cytosol. Phosphoribosylaminoimidazole carboxylase (EC 4.1.1.21), encoded by WP_013028167.1.

TCA cycle
- NAD+ + Dihydrolipoamide -> H+ + NADH + Lipoamide in the cytosol. Pyruvate dehydrogenase (dihydrolipoamide dehydrogenase) reversible (EC 1.8.1.4), no gene assigned.
- 2-Oxoglutarate + H+ + Lipoamide <-> CO2 + S Succinyldihydrolipoamide in the cytosol. Oxoglutarate dehydrogenase (lipoamide) (EC 1.2.4.2), encoded by WP_013029962.1.

Amino Acid Metabolism
- L-Alanine + H2O + NAD+ -> H+ + NADH + Ammonium + Pyruvate in the cytosol. L-alanine dehydrogenase (EC 1.4.1.1), encoded by WP_013030275.1.
- N2-Acetyl-L-ornithine + L-Glutamate <-> N-Acetyl-L-glutamate + Ornithine in the cytosol. Ornithine transacetylase (EC 2.3.1.35), encoded by WP_013030829.1.

Stickland Reaction
- 2-Oxoglutarate + D-Alanine <-> D-Glutamate + Pyruvate in the cytosol. D-alanine transaminase (EC 2.6.1.21), encoded by WP_013028863.1.

Glycerolipid metabolism
- D-Glyceraldehyde + H+ + NADPH -> Glycerol + NADP+ in the cytosol. Alcohol dehydrogenase  glycerol  NADP (EC 1.1.1.72), encoded by WP_013028266.1.

Sulfur metabolism
- Adenosine 5'-phosphosulfate + Reduced thioredoxin -> AMP + 2 H+ + Sulfite + Oxidized thioredoxin in the cytosol. Adenosine 5'-phosphosulfate reductase; (EC 1.8.4.10), encoded by WP_013029169.1.
- 8 H+ + Sulfite + 3 Ferredoxin (reduced form 4:2) -> 3 H2O + Hydrogen sulfide + 3 Ferredoxin (oxidized form 4:2) in the cytosol. Sulfite reductase (ferredoxin dependent), encoded by WP_013029168.1.

Carbohydrates and related molecules
- L-Arabinose + H+ + NADPH <-> NADP+ + L Arabinitol in the cytosol. Arabinose reductase (EC 1.1.1.2, 1.1.1.21), encoded by WP_013029478.1.
- H2O + Formamide -> Formate + Ammonium in the cytosol. FORAMD (EC 3.5.1.49), no gene assigned.

Cellulose Metabolism
- Phosphate + Cellobiose <-> D-Glucose 1-phosphate + D-Glucose in the cytosol. Cellobiose phosphorylase (EC 2.4.1.20), no gene assigned.

Membrane bioenergetics
- 4 H+ [cytosol] + 0.5 O2 [cytosol] + Menaquinol 7 [cytosol] -> H2O [cytosol] + 4 H+ [extracellular space] + Menaquinone 7 [cytosol]. Menauinol oxidase  72 protons, no gene assigned.
- H+ + NADH + Menaquinone 7 -> NAD+ + Menaquinol 7 in the cytosol. NADH dehydrogenase  Menaquinone 7  no proton, encoded by WP_013029857.1.

Pyrimidine metabolism
- CTP + H+ + H2O -> Ammonium + UTP in the cytosol. DCTP deaminase (EC 3.5.4.13), encoded by WP_013030666.1.
- ITP + Uridine -> H+ + IDP + UMP in the cytosol. Uridine kinase (ITP:Uridine) (EC 2.7.1.48), no gene assigned.

Fructose and mannose metabolism
- D-Fructose 1-phosphate <-> Dihydroxyacetone phosphate + D-Glyceraldehyde in the cytosol. D Fructose 1 phosphate D glyceraldehyde 3 phosphate lyase (EC 4.1.2.13), encoded by WP_013028159.1 or WP_013029128.1.

Galactose metabolism
- Alpha-D-Galactose 1-phosphate + H+ + UTP <-> Diphosphate + UDPgalactose in the cytosol. Galactose 1 phosphate uridylyltransferase (EC 2.7.7.64), no gene assigned.

Glyoxylate Metabolism
- 2 Glyoxylate + H+ -> 2-Hydroxy-3-oxopropanoate + CO2 in the cytosol. Glyoxalate carboligase (EC 4.1.1.47), no gene assigned.

Glyoxylate and dicarboxylate metabolism
- Glycolate + O2 -> Glyoxylate + Hydrogen peroxide in the cytosol. Glycolate oxidase (EC 1.1.3.15), encoded by WP_013028474.1 or (WP_013028962.1 and WP_013028963.1 and WP_013028964.1).
- Glyoxylate + H2O + O2 -> H+ + Hydrogen peroxide + Oxalate in the cytosol. Glyoxylate dehydrogenase (EC 1.2.3.5), no gene assigned.

Calvin cycle/Pentose phosphate pathway
- (R)-S-Lactoylglutathione <-> Reduced glutathione + Methylglyoxal in the cytosol. Glyoxalase I; Ni-dependent (EC 4.4.1.5), encoded by WP_013029477.1.
- ATP + D-Ribulose 5-phosphate -> ADP + H+ + D-Ribulose 1,5-bisphosphate in the cytosol. Phosphoribulokinase (EC 2.7.1.19), no gene assigned.

Butanoate metabolism
- CO2 + H2O <-> H+ + Bicarbonate in the cytosol. HCO3 equilibration reaction (EC 4.2.1.1), encoded by WP_013028169.1 (can also be spontaneous).

Amino acids and related molecules
- L-Glutamate + 3-(Imidazol-4-yl)-2-oxopropyl phosphate -> 2-Oxoglutarate + H+ + L-Histidinol phosphate in the cytosol. Histidinol phosphate transaminase (EC 2.6.1.9), encoded by WP_013030190.1.

Anaplerotic Pathway
- Menaquinol 8 + 2 Pyruvate + Dihydrolipoyl carrier protein LarG <-> 2 D-Lactate + Menaquinone 8 + Lipoyl carrier protein LarG in the cytosol. Lactate dehydrogenase, no gene assigned.

Glycine, serine and threonine metabolism
- NAD+ + Dihydrolipoyl carrier protein LarG -> H+ + NADH + Lipoyl carrier protein LarG in the cytosol. Dihydrolipoamide dehydrogenase, no gene assigned.
- L-Serine -> H+ + Pyruvate + Ammonia in the cytosol. SER AL (EC 4.3.1.19), encoded by WP_013030866.1.

Nucleotide Metabolism
- H+ + H2O + 5-Methylcytosine <-> Ammonium + Thymine in the cytosol. 5-Methylcytosine aminohydrolase (EC 3.5.4.1), encoded by WP_083775063.1.

Polyprenyl Metabolism
- 2-C-methyl-D-erythritol 2,4-cyclodiphosphate + H+ -> 1-hydroxy-2-methyl-2-(E)-butenyl 4-diphosphate + H2O in the cytosol. 2C-methyl-D-erythritol 2,4 cyclodiphosphate dehydratase, encoded by WP_013029549.1.

Photosynthesis
- H+ + NADPH + 0.5 O2 -> H2O + NADP+ in the cytosol. Mehler reaction (EC 1.6.3.2), encoded by WP_013029189.1.

Wood Ljungadhl Pathway
- H+ + 5,10-Methylenetetrahydrofolate + 2 NADH + Ferredoxin (oxidized form 4:2) <-> 5-Methyltetrahydrofolate + 2 NAD+ + Ferredoxin (reduced form 4:2) in the cytosol. 5,10-methylenetetrahydrofolate reductase (Ferredoxin) Electron bifurcating, no gene assigned.

Other
- H+ + Ammonia <-> Ammonium in the cytosol. Ammomnium proton dissociation, spontaneous (no gene).

Biomass and maintenance functions
- ATP + H2O -> ADP + H+ + Phosphate in the cytosol. Nucleoside-triphosphatase (ATP) (EC 3.6.4.9), encoded by WP_013029175.1 or WP_013029197.1 or WP_013030256.1 or WP_013030377.1.
- ATP + H2O -> ADP + H+ + Phosphate in the cytosol. ATP maintenance requirement (EC 3.6.1.15, 3.6.1.3, 3.6.1.5), spontaneous (no gene).

Nitrite metabolism
- Nitrate + Reduced thioredoxin -> H2O + Nitrite + Oxidized thioredoxin in the cytosol. NTRARz, encoded by WP_013030800.1.

Aromatic Acid Breakdown
- Phenylacetic acid [extracellular space] <-> Phenylacetic acid [periplasm]. Phenylacetic acid transport via outer membrane porin, encoded by WP_013029902.1.

Gluconeogenesis
- H+ + Pyruvate + Lipoamide -> CO2 + S-Acetyldihydrolipoamide in the cytosol. Pyruvate dehydrogenase (lipoamide) (EC 1.2.4.1), encoded by WP_013030869.1.
- CoA + S-Acetyldihydrolipoamide <-> Acetyl-CoA + Dihydrolipoamide in the cytosol. Pyruvate dehydrogenase (dihydrolipoamide) reversible (EC 2.3.1.12), no gene assigned.

Respiration
- ATP + Diphosphate -> ADP + Inorganic triphosphate in the cytosol. Polyphosphate kinase, encoded by WP_013031071.1 or WP_013031074.1.
- ATP + Phosphate -> ADP + Diphosphate in the cytosol. Polyphosphate kinase, encoded by WP_013031074.1.

Alternate Carbon source
- H2O + Raffinose -> D-Fructose + Melibiose in the periplasm. Raffinose hydrolase (EC 3.2.1.26), no gene assigned.

Carbon fixation
- O2 + D-Ribulose 1,5-bisphosphate -> 2-Phosphoglycolate + 3-Phospho-D-glycerate + 2 H+ in the cytosol. Ribulose-bisphosphate carboxylase (EC 4.1.1.39), encoded by WP_013029121.1 and WP_013029122.1.

Pentose and glucuronate interconversions
- ATP + D-Ribulose -> ADP + H+ + D-Ribulose 5-phosphate in the cytosol. RBK Dr (EC 2.7.1.16, 2.7.1.47), no gene assigned.

Oxidoreduction of electron transfer metabolites
- H+ + NADPH + Succinyl-CoA <-> CoA + NADP+ + Succinic semialdehyde in the cytosol. Succinyl-coA reductase (NADPH) (EC 1.2.1.76), no gene assigned.

SUCC transport
- ATP [cytosol] + H2O [cytosol] + Succinate [extracellular space] -> ADP [cytosol] + H+ [cytosol] + Phosphate [cytosol] + Succinate [cytosol]. Succinate transport via ABC system, encoded by WP_013029542.1.

Lipopolysaccharide biosynthesis
- DTDP-L-rhamnose + NADP+ <-> DTDP-4-dehydro-6-deoxy-L-mannose + H+ + NADPH in the cytosol. DTDP-4-dehydrorhamnose reductase (EC 1.1.1.133), no gene assigned.

Cofactor and Prosthetic Group Metabolism
- Hydrogen peroxide + Reduced thioredoxin -> 2 H2O + Oxidized thioredoxin in the cytosol. Hydrogen peroxide reductase (thioredoxin) (EC 1.11.1.16), encoded by (WP_013029147.1 and WP_013030266.1) or (WP_013029147.1 and WP_013030411.1).

Nucleotide interconversion
- DUMP + Reduced FMN + 5,10-Methylenetetrahydrofolate -> DTMP + FMN + 5,6,7,8-Tetrahydrofolate in the cytosol. TMDSf (EC 2.1.1.45), no gene assigned.

Thiamine metabolism
- H2O + Thiamin -> 4-Amino-5-hydroxymethyl-2-methylpyrimidine + 4-Methyl-5-(2-hydroxyethyl)-thiazole + H+ in the cytosol. Thiaminase (EC 3.5.99.2), no gene assigned.

Tryptophan metabolism
- 2-Oxoglutarate + L-Tryptophan <-> L-Glutamate + Indolepyruvate in the cytosol. Tryptophan transaminase (EC 2.6.1.27), encoded by WP_013030110.1.